Organism: Spirosoma sordidisoli. Proteins placed by automatic annotation (unreviewed entries).

Sub-pathway: (S)-tetrahydrodipicolinate from L-aspartate
Step 1 of 4: aspartate kinase (EC 2.7.2.4). Genes: EQG79_26990 (A0A4Q2UI43), EQG79_23360 (A0A4V1RVR1)
  L-aspartate + ATP = 4-phospho-L-aspartate + ADP [RHEA:23776]
Step 1 of 4: aspartate kinase (EC 2.7.2.4); homoserine dehydrogenase (EC 1.1.1.3). Genes: EQG79_22325 (A0A4V1RVW5)
  L-aspartate + ATP = 4-phospho-L-aspartate + ADP [RHEA:23776]
  L-homoserine + NADP(+) = L-aspartate 4-semialdehyde + NADPH + H(+) [RHEA:15761]
  L-homoserine + NAD(+) = L-aspartate 4-semialdehyde + NADH + H(+) [RHEA:15757]
Step 2 of 4: aspartate-semialdehyde dehydrogenase (EC 1.2.1.11). Genes: asd (EQG79_23810, A0A4Q2UJH0)
  L-aspartate 4-semialdehyde + phosphate + NADP(+) = 4-phospho-L-aspartate + NADPH + H(+) [RHEA:24284]
Step 3 of 4: 4-hydroxy-tetrahydrodipicolinate synthase (EC 4.3.3.7). Genes: dapA (EQG79_09045, A0A4Q2UKF6)
  L-aspartate 4-semialdehyde + pyruvate = (2S,4S)-4-hydroxy-2,3,4,5-tetrahydrodipicolinate + H2O + H(+) [RHEA:34171]
Step 4 of 4: 4-hydroxy-tetrahydrodipicolinate reductase (EC 1.17.1.8). Genes: dapB (EQG79_03765, A0A4Q2UNN3)
  (S)-2,3,4,5-tetrahydrodipicolinate + NAD(+) + H2O = (2S,4S)-4-hydroxy-2,3,4,5-tetrahydrodipicolinate + NADH + H(+) [RHEA:35323]
  (S)-2,3,4,5-tetrahydrodipicolinate + NADP(+) + H2O = (2S,4S)-4-hydroxy-2,3,4,5-tetrahydrodipicolinate + NADPH + H(+) [RHEA:35331]

Sub-pathway: DL-2,6-diaminopimelate from LL-2,6-diaminopimelate
Step 1 of 1: diaminopimelate epimerase (EC 5.1.1.7). Genes: dapF (EQG79_10900, A0A4Q2UU27)
  (2S,6S)-2,6-diaminopimelate = meso-2,6-diaminopimelate [RHEA:15393]

Sub-pathway: L-lysine from DL-2,6-diaminopimelate
Step 1 of 1: diaminopimelate decarboxylase (EC 4.1.1.20). Genes: lysA (EQG79_20380, A0A4Q2UFQ4)
  meso-2,6-diaminopimelate + H(+) = L-lysine + CO2 [RHEA:15101]

Pathway: L-lysine biosynthesis via DAP pathway (amino-acid biosynthesis) in Spirosoma sordidisoli.
